Dimethylallyl diphosphate biosynthesis in Nitrosotalea devaniterrae

Class: Isoprenoid biosynthesis. Proteins placed by automatic annotation (unreviewed entries).

Other members. Genes: idi (NDEV_0279, A0A128A101)
